Organism: Medicago truncatula
Source: MapMan bin assignment (PLAZA 5.0)

Genes assigned to this bin (7):
Medtr3g435550, Medtr0140s0010, Medtr1g069025, Medtr3g465110, Medtr5g024070, Medtr3g104830, Medtr3g091700

MapMan bin: RNA biosynthesis > transcriptional regulation > NIN-like  transcription factor superfamily > transcription factor (RKD)
Identifier: 15.5.6.1
Parent bin: RNA biosynthesis > transcriptional regulation > NIN-like  transcription factor superfamily
